Organism: Acinetobacter shaoyimingii. Proteins placed by automatic annotation (unreviewed entries).

Sub-pathway: 4-methyl-5-(2-phosphoethyl)-thiazole from 5-(2-hydroxyethyl)-4-methylthiazole
Step 1 of 1: hydroxyethylthiazole kinase (EC 2.7.1.50). Genes: thiM (G8E00_08875, A0A6G8RVZ8), thiM (G8E00_09045, A0A6G8RWB2)
  5-(2-hydroxyethyl)-4-methylthiazole + ATP = 4-methyl-5-(2-phosphooxyethyl)-thiazole + ADP + H(+) [RHEA:24212]

Sub-pathway: thiamine phosphate from 4-amino-2-methyl-5-diphosphomethylpyrimidine and 4-methyl-5-(2-phosphoethyl)-thiazole
Step 1 of 1: thiamine phosphate synthase (EC 2.5.1.3). Genes: thiE (G8E00_05900, A0A6G8RUE5)
  2-[(2R,5Z)-2-carboxy-4-methylthiazol-5(2H)-ylidene]ethyl phosphate + 4-amino-2-methyl-5-(diphosphooxymethyl)pyrimidine + 2 H(+) = thiamine phosphate + CO2 + diphosphate [RHEA:47844]
  4-methyl-5-(2-phosphooxyethyl)-thiazole + 4-amino-2-methyl-5-(diphosphooxymethyl)pyrimidine + H(+) = thiamine phosphate + diphosphate [RHEA:22328]
  2-(2-carboxy-4-methylthiazol-5-yl)ethyl phosphate + 4-amino-2-methyl-5-(diphosphooxymethyl)pyrimidine + 2 H(+) = thiamine phosphate + CO2 + diphosphate [RHEA:47848]

Sub-pathway: thiamine diphosphate from thiamine phosphate
Step 1 of 1: thiamine-phosphate kinase (EC 2.7.4.16). Genes: thiL (G8E00_15710, A0A6G8RZB0)
  thiamine phosphate + ATP = thiamine diphosphate + ADP [RHEA:15913]

Not placed at a step:
Member: aminopyrimidine aminohydrolase (EC 3.5.99.2). Genes: tenA (G8E00_01145, A0A6G8RRX7)
  4-amino-5-aminomethyl-2-methylpyrimidine + H2O = 4-amino-5-hydroxymethyl-2-methylpyrimidine + NH4(+) [RHEA:31799]
  thiamine + H2O = 5-(2-hydroxyethyl)-4-methylthiazole + 4-amino-5-hydroxymethyl-2-methylpyrimidine + H(+) [RHEA:17509]
Other members. Genes: G8E00_04000 (A0A6G8RTD2)

Pathway: thiamine diphosphate biosynthesis (cofactor biosynthesis) in Acinetobacter shaoyimingii.
